abscisic acid biosynthesis

Organism: Quercus lobata
Source: ValleyoakCyc enzyme list, placed on PMN pathways by enzyme name (computationally predicted pathway/genome database)

Reactions in order:
1. violaxanthin => trans-neoxanthin (EC 5.3.99.9; RXN1F-155)
   enzyme: neoxanthin synthase, encoded by QL02P051402
2. trans-neoxanthin => 9'-cis-neoxanthin (EC 5.2.1; RXN-8074)
   no enzyme is linked to this step in the database
3. 9'-cis-neoxanthin + dioxygen => 2-cis,4-trans-xanthoxin + (3S,5R,6R)-3,5-dihydroxy-6,7-didehydro-5,6-dihydro-12'-apo-β-caroten-12'-al (EC 1.13.11.51; RXN-698)
   enzyme: 9-cis-epoxycarotenoid dioxygenase, encoded by QL04P070671, QL05P057609, QL12P003794, QL12P029096
4. 2-cis,4-trans-xanthoxin + NAD+ => (+)-cis-abscisic aldehyde + NADH + H+ (EC 1.1.1.288; 1.1.1.288-RXN)
   enzyme: xanthoxin dehydrogenase, encoded by QL04P013767, QL04P013789, QL07P033595, QL02P069846, QL03P040608, QL03P040977
5. (+)-cis-abscisic aldehyde + H2O + dioxygen => H+ + 2-cis-abscisate + hydrogen peroxide (EC 1.2.3.14; 1.2.3.14-RXN)
   no enzyme is linked to this step in the database

Genes (11): QL02P051402, NCED3, QL05P057609, NCED4, QL12P029096, QL04P013767, QL04P013789, SDR2, QL02P069846, QL03P040608, QL03P040977

Identifier: PWY-695
Synonyms: ABA synthesis
Pathway class: Abscisic Acid Biosynthesis
Linked pathways: 2-cis-abscisate -> abscisic acid degradation to phaseic acid -> abscisic acid degradation by glucosylation
Expected taxonomic range: Embryophyta
Evidence in the reference record: experimental
References: PMID 15862093, 12692318

Summary (from the reference record of this pathway):
Abscisic acid was initially thought to induce abscission of leaves. Now, however, abscission is known to be regulated by ethylene. Accumulation of ABA during seed development has been associated with maturation of the seed, development of desiccation tolerance and suppression of vivipary. Rapid increases of ABA has also been linked to water stress-induced closure of stomata. (Buchanan et al, Biochemistry and Molecular Biology of Plants).
